Organism: Halovibrio salipaludis. Proteins placed by automatic annotation (unreviewed entries).

Member: anhydro-N-acetylmuramic acid kinase (EC 2.7.1.170). Genes: anmK (CK501_15395, A0A2A2EXK5)
  1,6-anhydro-N-acetyl-beta-muramate + ATP + H2O = N-acetyl-D-muramate 6-phosphate + ADP + H(+) [RHEA:24952]
Member: UDP-N-acetylmuramate L-alanyl-gamma-D-glutamyl-meso-2,6-diaminoheptanedioate ligase (EC 6.3.2.45). Genes: mpl (CK501_11915, A0A2A2F4M9)
  UDP-N-acetyl-alpha-D-muramate + L-alanyl-gamma-D-glutamyl-meso-2,6-diaminopimelate + ATP = UDP-N-acetyl-alpha-D-muramoyl-L-alanyl-gamma-D-glutamyl-meso-2,6-diaminopimelate + ADP + phosphate + H(+) [RHEA:29563]
Other members. Genes: nagZ (CK501_07295, A0A2A2F701)

Pathway: peptidoglycan recycling (cell wall biogenesis) in Halovibrio salipaludis.
